One subsystem of Path2Models BMID000000141402, a genome-scale metabolic model of Burkholderia sp. (strain 383): 60 reactions and 86 genes.
The model assigns no subsystems; reactions are grouped by the KEGG pathway of their KEGG reaction, so a group may be only a fragment of its pathway. Arrows are two-way because the pipeline did not curate directions.

reaction | equation | compartment | EC | gene rule | PMID
Bilirubin:oxygen oxidoreductase | 2 H2O + 2 biliverdin(2-) <-> dioxygen + 2 bilirubin(2-) | intracellular | 1.3.3.5 | Bcep18194_A5853 or MetaCyc_GHLS_2740_MONOMER | -
magnesium-protoporphyrin-IX 13-monomethyl ester,NADPH:oxygen oxidoreductase (hydroxylating) | 2 H2O + NADP(+) + divinyl protochlorophyllide a <-> H(+) + dioxygen + NADPH + 131-oxo-magnesium-protoporphyrin IX 13-monomethyl ester | intracellular | 1.14.13.81 | Bcep18194_A4283 or MetaCyc_GHLS_1138_MONOMER | -
magnesium-protoporphyrin-IX 13-monomethyl ester,NADPH:oxygen oxidoreductase (hydroxylating) | 2 H2O + NADP(+) + 131-oxo-magnesium-protoporphyrin IX 13-monomethyl ester <-> H(+) + dioxygen + NADPH + 131-hydroxy-magnesium-protoporphyrin IX 13-monomethyl ester | intracellular | 1.14.13.81 | Bcep18194_A4283 or MetaCyc_GHLS_1138_MONOMER | -
magnesium-protoporphyrin-IX 13-monomethyl ester,NADPH:oxygen oxidoreductase (hydroxylating) | H2O + NADP(+) + 131-hydroxy-magnesium-protoporphyrin IX 13-monomethyl ester <-> H(+) + dioxygen + NADPH + magnesium-protoporphyrin IX 13-monomethyl ester | intracellular | 1.14.13.81 | Bcep18194_A4283 or MetaCyc_GHLS_1138_MONOMER | -
R06268 | H2O + an oxidized electron acceptor + magnesium-protoporphyrin IX 13-monomethyl ester <-> AH2 + 131-hydroxy-magnesium-protoporphyrin IX 13-monomethyl ester | intracellular | - | Bcep18194_A4283 | -
R06269 | AH2 + 131-oxo-magnesium-protoporphyrin IX 13-monomethyl ester <-> an oxidized electron acceptor + 131-hydroxy-magnesium-protoporphyrin IX 13-monomethyl ester | intracellular | - | Bcep18194_A4283 | -
R06270 | AH2 + divinyl protochlorophyllide a <-> an oxidized electron acceptor + 131-oxo-magnesium-protoporphyrin IX 13-monomethyl ester | intracellular | - | Bcep18194_A4283 | -
S-adenosyl-L-methionine:magnesium-protoporphyrin-IX O-methyltransferase | S-adenosyl-L-homocysteine + magnesium-protoporphyrin IX 13-monomethyl ester <-> S-adenosyl-L-methionine + Mg-protoporphyrin | intracellular | 2.1.1.11 | - | -
coproporphyrinogen-III:S-adenosyl-L-methionine oxidoreductase(decarboxylating) | 2 CO(2) + 2 5'-deoxyadenosine + protoporphyrinogen(2-) + 2 L-methionine zwitterion <-> 2 S-adenosyl-L-methionine + coproporphyrinogen III(4-) | intracellular | 1.3.99.22 | Bcep18194_A4018 or Bcep18194_A4103 or Bcep18194_A5623 or MetaCyc_GHLS_859_MONOMER or MetaCyc_GHLS_947_MONOMER | -
S-adenosyl-L-methionine:uroporphyrin-III C-methyltransferase | H(+) + 2 S-adenosyl-L-homocysteine + dihydrosirohydrochlorin <-> 2 S-adenosyl-L-methionine + uroporphyrinogen III(8-) | intracellular | 2.1.1.107 | Bcep18194_A4802 or Bcep18194_A5751 or Bcep18194_A5801 or Bcep18194_B1341 | -
S-adenosyl-L-methionine:cobalt-factor-II C20-methyltransferase | H(+) + S-adenosyl-L-homocysteine + cobalt-factor III <-> S-adenosyl-L-methionine + cobalt-sirohydrochlorin | intracellular | 2.1.1.151 | Bcep18194_A4822 | -
R05809 | S-adenosyl-L-homocysteine + cobalt-precorrin 4 <-> S-adenosyl-L-methionine + cobalt-precorrin 3 | intracellular | 2.1.1.131 | Bcep18194_A4821 | -
cobalt-precorrin-4 methyltransferase | H(+) + S-adenosyl-L-homocysteine + cobalt-precorrin 5 <-> S-adenosyl-L-methionine + cobalt-precorrin 4 | intracellular | 2.1.1.133 | Bcep18194_A4829 | -
S-adenosyl-L-methionine:precorrin-4 C20-methyltransferase | H(+) + precorrin-3A(7-) + S-adenosyl-L-homocysteine <-> S-adenosyl-L-methionine + dihydrosirohydrochlorin | intracellular | 2.1.1.130 | Bcep18194_A4822 | -
S-adenosyl-L-methionine:precorrin-3B C17-methyltransferase | 2 H(+) + precorrin-4(8-) + S-adenosyl-L-homocysteine <-> precorrin-3B(7-) + S-adenosyl-L-methionine | intracellular | 2.1.1.131 | Bcep18194_A4821 | -
S-adenosyl-L-methionine:precorrin-4 C11 methyltransferase | H(+) + precorrin-5(8-) + S-adenosyl-L-homocysteine <-> precorrin-4(8-) + S-adenosyl-L-methionine | intracellular | 2.1.1.133 | Bcep18194_A4829 or MetaCyc_GHLS_1693_MONOMER | -
S-Adenosyl-L-methionine:1-precorrin-6Y C5,15-methyltransferase (C-12-decarboxylating) | 2 H(+) + CO(2) + precorrin-8X(7-) + 2 S-adenosyl-L-homocysteine <-> 2 S-adenosyl-L-methionine + precorrin-6B | intracellular | 2.1.1.132 | Bcep18194_A4826 or MetaCyc_GHLS_1690_MONOMER | -
S-adenosyl-L-methionine:cobalt-precorrin-5B (C1)-methyltransferase | 2 H(+) + S-adenosyl-L-homocysteine + cobalt-precorrin-6A <-> S-adenosyl-L-methionine + Cobalt-precorrin 5B | intracellular | 2.1.1.195 | Bcep18194_A4827 | -
cobalt-precorrin 5A acylhydrolase | H(+) + acetaldehyde + Cobalt-precorrin 5B <-> 2 H(+) + H2O + cobalt-precorrin 5 | intracellular | 3.7.1.12 | Bcep18194_A4801 or Bcep18194_A4821 | -
precorrin-6Y:NADP+ oxidoreductase | H(+) + H(+) + precorrin-6A + NADPH <-> NADP(+) + precorrin-6B | intracellular | 1.3.1.54 | Bcep18194_A4828 | -
chlorophyllide-a:NADP+ 7,8-oxidoreductase | H(+) + NADPH + divinyl protochlorophyllide a <-> Divinyl chlorophyllide a + NADP(+) | intracellular | 1.3.1.33 | Bcep18194_B0618 or Bcep18194_C7081 or MetaCyc_GHLS_4036_MONOMER or MetaCyc_GHLS_7165_MONOMER | -
Chlorophyllide-a:NADP+ 7,8-oxidoreductase | H(+) + NADPH + monovinyl protochlorophyllide a <-> NADP(+) + chlorophyllide a | intracellular | 1.3.1.33 | Bcep18194_B0618 or Bcep18194_C7081 or MetaCyc_GHLS_4036_MONOMER or MetaCyc_GHLS_7165_MONOMER | -
ATP-dependent ferredoxin:protochlorophyllide-a 7,8-oxidoreductase | reduced ferredoxin + 2 ATP + chlorophyllide a <-> oxidized ferredoxin + 2 ADP + 2 phosphate + monovinyl protochlorophyllide a | intracellular | 1.3.7.7 | Bcep18194_B0618 or Bcep18194_C7081 | -
chlorophyllide-a:NADP+ oxidoreductase | H(+) + NADPH + divinyl protochlorophyllide a <-> NADP(+) + monovinyl protochlorophyllide a | intracellular | 1.3.1.33, 1.3.1.75 | - | -
L-glutamate-semialdehyde: NADP+ oxidoreductase(L-glutamyl-tRNA(Glu)-forming) | H(+) + NADPH + L-glutamyl-tRNA(Glu) <-> (S)-4-amino-5-oxopentanoic acid zwitterion + NADP(+) + tRNA(Glu) | intracellular | 1.2.1.70 | Bcep18194_A3598 or MetaCyc_GHLS_433_MONOMER | -
(S)-4-Amino-5-oxopentanoate 4,5-aminomutase | 5-aminolevulinate <-> (S)-4-amino-5-oxopentanoic acid zwitterion | intracellular | 5.4.3.8 | Bcep18194_A4065 or Bcep18194_B0060 or Bcep18194_C6794 or MetaCyc_GHLS_907_MONOMER | -
R05812 | H(+) + cobalt-precorrin-6A + NADPH <-> NADP(+) + cobalt-dihydro-precorrin 6 | intracellular | 1.3.1.54 | Bcep18194_A4828 | -
L-glutamate:tRNA(Glu) ligase (AMP-forming) | ATP + L-glutamate + tRNA(Glu) <-> diphosphate(3-) + AMP + L-glutamyl-tRNA(Glu) | intracellular | 6.1.1.17, 6.1.1.24 | Bcep18194_A5365 or MetaCyc_GHLS_2239_MONOMER or MetaCyc_GHLS_2541_MONOMER | -
protoheme IX farnesyltransferase | H2O + heme b + Farnesyl diphosphate <-> diphosphate(3-) + ferroheme o | intracellular | 2.5.1.- | Bcep18194_A6167 or MetaCyc_GHLS_3056_MONOMER | -
R07412 | ferroheme o <-> heme a | intracellular | - | Bcep18194_A6168 | -
R05222 | H(+) + GTP + adenosylcobinamide phosphate(1-) <-> diphosphate(3-) + adenosylcobinamide-GDP | intracellular | 2.7.7.62 | Bcep18194_A5778 or MetaCyc_GHLS_2664_MONOMER | -
R05223 | H(+) + GMP(3-) + adenosylcobalamin <-> adenosylcobinamide-GDP + alpha-ribazole | intracellular | 2.7.8.26 | Bcep18194_A5783 or MetaCyc_GHLS_2669_MONOMER | -
R04594 | alpha-ribazole + phosphate <-> alpha-ribazole 5'-phosphate(2-) + H2O | intracellular | 3.1.3.73 | Bcep18194_A5782 | -
Nicotinate-nucleotide:dimethylbenzimidazole phospho-D-ribosyltransferase | H(+) + alpha-ribazole 5'-phosphate(2-) + nicotinate <-> 5,6-dimethylbenzimidazole + nicotinate beta-D-ribonucleotide | intracellular | 2.4.2.21 | Bcep18194_A5784 or MetaCyc_GHLS_2670_MONOMER | -
precorrin-3A,NADH:oxygen oxidoreductase (20-hydroxylating) | H(+) + NADH(2-) + precorrin-3A(7-) + dioxygen <-> precorrin-3B(7-) + H2O + NAD(+) | intracellular | 1.14.13.83 | Bcep18194_A4824 | -
sirohydrochlorin cobalt-lyase | H(+) + cobalt-sirohydrochlorin <-> Co(2+) + sirohydrochlorin | intracellular | 4.99.1.3 | Bcep18194_A5800 or MetaCyc_GHLS_2686_MONOMER | -
hydrogenobyrinic-acid-a,c-diamide:cobalt cobalt-ligase (ADP-forming) | H2O + ATP + Co(2+) + hydrogenobyrinate a,c-diamide <-> 3 H(+) + ADP + phosphate + cob(II)yrinic acid a,c diamide(4-) | intracellular | 6.6.1.2 | Bcep18194_A4806 or Bcep18194_B1996 or Bcep18194_B1997 or Bcep18194_C7219 or MetaCyc_GHLS_5415_MONOMER or MetaCyc_GHLS_5416_MONOMER or MetaCyc_GHLS_1670_MONOMER or MetaCyc_GHLS_7303_MONOMER | -
cobyrinate:L-glutamine amido-ligase (ADP-forming) | 2 H(+) + 2 ADP + 2 L-glutamate + 2 phosphate + cob(II)yrinic acid a,c diamide(4-) <-> cob(II)yrinate(6-) + 2 H2O + 2 ATP + 2 L-glutamine zwitterion | intracellular | 6.3.5.11 | Bcep18194_A4799 | -
R05814 | cob(II)yrinate(6-) <-> cobalt-precorrin-8X | intracellular | 5.4.1.2 | Bcep18194_A4823 | -
R05224 | 2 H2O + 2 ATP + 2 L-glutamine zwitterion + hydrogenobyrinate <-> 2 H(+) + 2 ADP + 2 L-glutamate + 2 phosphate + hydrogenobyrinate a,c-diamide | intracellular | 6.3.5.9 | Bcep18194_A4799 or MetaCyc_GHLS_7821_MONOMER or MetaCyc_GHLS_3419_MONOMER or MetaCyc_GHLS_2661_MONOMER or MetaCyc_GHLS_1663_MONOMER | -
R05225 | 4 H(+) + 4 ADP + adenosylcobyrate + 4 L-glutamate + 4 phosphate <-> adenosylcob(III)yrinate a,c-diamide + 4 H2O + 4 ATP + 4 L-glutamine zwitterion | intracellular | 6.3.5.10 | Bcep18194_A5777 or MetaCyc_GHLS_2663_MONOMER | -
ATP:cob(I)yrinic acid-a,c-diamide Cobeta-adenosyltransferase | H(+) + ATP + Cob(I)yrinate a,c diamide <-> adenosylcob(III)yrinate a,c-diamide + triphosphate(4-) | intracellular | 2.5.1.17 | Bcep18194_A3822 or Bcep18194_A4800 | -
ATP:cobinamide Cobeta-adenosyltransferase | H(+) + cob(I)inamide + ATP <-> triphosphate(4-) + adenosylcobinamide | intracellular | 2.5.1.17 | Bcep18194_A3822 or Bcep18194_A4800 or MetaCyc_GHLS_664_MONOMER or MetaCyc_GHLS_1664_MONOMER | -
R05221 | H(+) + ADP + adenosylcobinamide phosphate(1-) <-> ATP + adenosylcobinamide | intracellular | 2.7.1.156 | Bcep18194_A5778 or MetaCyc_GHLS_2664_MONOMER | -
R06558 | H(+) + GTP + adenosylcobinamide <-> H(+) + GDP(2-) + adenosylcobinamide phosphate(1-) | intracellular | 2.7.1.156 | Bcep18194_A5778 | -
adenosylcobyric acid:(R)-1-aminopropan-2-yl phosphate ligase | H(+) + ADP + adenosylcobinamide phosphate(1-) + phosphate <-> (R)-1-ammoniopropan-2-yl phosphate(1-) + ATP + adenosylcobyrate | intracellular | 6.3.1.10 | Bcep18194_A4188 or Bcep18194_A5779 or Bcep18194_A5780 or MetaCyc_GHLS_2665_MONOMER | -
adenosylcobyric acid:(R)-1-aminopropan-2-ol ligase (ADP-forming) | H(+) + adenosylcobinamide + ADP + phosphate <-> (2R)-2-hydroxypropylammonium + ATP + adenosylcobyrate | intracellular | 6.3.1.10 | Bcep18194_A4188 or Bcep18194_A5779 or Bcep18194_A5780 | -
adenosylcobinamide amidohydrolase | H2O + adenosylcobinamide <-> (2R)-2-hydroxypropylammonium + adenosylcobyrate | intracellular | 3.5.1.90 | Bcep18194_A4188 or Bcep18194_A5779 or Bcep18194_A5780 | -
L-threonine-O-3-phosphate carboxy-lyase | H(+) + O-phosphonato-L-threonine(2-) <-> CO(2) + (R)-1-ammoniopropan-2-yl phosphate(1-) | intracellular | 4.1.1.81 | MetaCyc_GHLS_1037_MONOMER or MetaCyc_GHLS_2666_MONOMER | -
Coproporphyrinogen:oxygen oxidoreductase(decarboxylating) | 2 H(+) + dioxygen + coproporphyrinogen III(4-) <-> 2 CO(2) + 2 H2O + protoporphyrinogen(2-) | intracellular | 1.3.3.3 | Bcep18194_A5623 or Bcep18194_A4018 or Bcep18194_A4103 or MetaCyc_GHLS_859_MONOMER or MetaCyc_GHLS_947_MONOMER or MetaCyc_GHLS_2507_MONOMER | -
Uroporphyrinogen-III carboxy-lyase | 4 H(+) + uroporphyrinogen III(8-) <-> 4 CO(2) + coproporphyrinogen III(4-) | intracellular | 4.1.1.37 | Bcep18194_A3292 or MetaCyc_GHLS_115_MONOMER | -
Uroporphyrinogen I carboxy-lyase | 4 H(+) + uroporphyrinogen I <-> 4 CO(2) + coproporphyrinogen I | intracellular | 4.1.1.37 | Bcep18194_A3292 or MetaCyc_GHLS_115_MONOMER | -
protoporphyrinogen-IX:oxygen oxidoreductase | 3 hydrogen peroxide + Protoporphyrin <-> protoporphyrinogen(2-) + 3 dioxygen | intracellular | 1.3.3.4 | - | -
ATP:cob(I)alamin Co-beta-adenosyltransferase | H(+) + ATP + cob(I)alamin <-> triphosphate(4-) + adenosylcobalamin | intracellular | 2.5.1.17 | MetaCyc_GHLS_664_MONOMER or MetaCyc_GHLS_1664_MONOMER | -
Hydroxymethylbilane hydro-lyase(cyclizing) | H2O + uroporphyrinogen III(8-) <-> preuroporphyrinogen(8-) | intracellular | 4.2.1.75 | Bcep18194_A5751 | -
porphobilinogen:(4-[2-carboxyethyl]-3-[carboxymethyl]pyrrol-2-yl)methyltransferase (hydrolysing) | H2O + 4 porphobilinogen(1-) <-> 4 NH4(+) + preuroporphyrinogen(8-) | intracellular | 2.5.1.61, 4.2.1.24, 4.3.1.8 | Bcep18194_A5752 | -
Magnesium-protoporphyrin IX chelatase | H2O + ATP + Mg(2+) + Protoporphyrin <-> 3 H(+) + ADP + phosphate + Mg-protoporphyrin | intracellular | 6.6.1.1 | Bcep18194_A4807 or MetaCyc_GHLS_3086_MONOMER or MetaCyc_GHLS_1671_MONOMER | -
protoheme ferro-lyase (protoporphyrin-forming) | 2 H(+) + heme b <-> Fe(2+) + Protoporphyrin | intracellular | 4.99.1.1 | Bcep18194_A3835 or MetaCyc_GHLS_676_MONOMER | -
5-aminolevulinate hydro-lyase (adding 5-aminolevulinate and cyclizing; porphobilinogen-forming) | H(+) + 2 H2O + porphobilinogen(1-) <-> 2 5-aminolevulinate | intracellular | 4.2.1.24 | Bcep18194_A3477 or MetaCyc_GHLS_311_MONOMER | -
Precorrin 8X 11,12-methylmutase | H(+) + precorrin-8X(7-) <-> hydrogenobyrinate | intracellular | 5.4.1.2 | Bcep18194_A4823 or MetaCyc_GHLS_1687_MONOMER | -

Genes: Bcep18194_A4018, Bcep18194_A4103, Bcep18194_A5623, MetaCyc_GHLS_859_MONOMER, MetaCyc_GHLS_947_MONOMER, Bcep18194_A4283, MetaCyc_GHLS_1138_MONOMER, MetaCyc_GHLS_2507_MONOMER, Bcep18194_A5853, MetaCyc_GHLS_2740_MONOMER, Bcep18194_B0618, Bcep18194_C7081, MetaCyc_GHLS_4036_MONOMER, MetaCyc_GHLS_7165_MONOMER, Bcep18194_A6167, MetaCyc_GHLS_3056_MONOMER, Bcep18194_A3835, MetaCyc_GHLS_676_MONOMER, Bcep18194_A4807, MetaCyc_GHLS_3086_MONOMER, MetaCyc_GHLS_1671_MONOMER, Bcep18194_A3292, MetaCyc_GHLS_115_MONOMER, Bcep18194_A5751, Bcep18194_A4802, Bcep18194_A5801, Bcep18194_B1341, Bcep18194_A5752, Bcep18194_A3477, MetaCyc_GHLS_311_MONOMER, Bcep18194_A4065, Bcep18194_B0060, Bcep18194_C6794, MetaCyc_GHLS_907_MONOMER, Bcep18194_A3598, MetaCyc_GHLS_433_MONOMER, Bcep18194_A5365, MetaCyc_GHLS_2239_MONOMER, MetaCyc_GHLS_2541_MONOMER, Bcep18194_A5800, MetaCyc_GHLS_2686_MONOMER, Bcep18194_A4822, Bcep18194_A4821, Bcep18194_A4829, Bcep18194_A4828, Bcep18194_A4824, MetaCyc_GHLS_1693_MONOMER, Bcep18194_A4823, MetaCyc_GHLS_1687_MONOMER, Bcep18194_A4799, MetaCyc_GHLS_7821_MONOMER, MetaCyc_GHLS_3419_MONOMER, MetaCyc_GHLS_2661_MONOMER, MetaCyc_GHLS_1663_MONOMER, Bcep18194_A4806, Bcep18194_B1996, Bcep18194_B1997, Bcep18194_C7219, MetaCyc_GHLS_5415_MONOMER, MetaCyc_GHLS_5416_MONOMER, MetaCyc_GHLS_1670_MONOMER, MetaCyc_GHLS_7303_MONOMER, Bcep18194_A3822, Bcep18194_A4800, Bcep18194_A5777, MetaCyc_GHLS_2663_MONOMER, MetaCyc_GHLS_664_MONOMER, MetaCyc_GHLS_1664_MONOMER, Bcep18194_A5778, MetaCyc_GHLS_2664_MONOMER, Bcep18194_A5783, MetaCyc_GHLS_2669_MONOMER, Bcep18194_A5782, Bcep18194_A5784, MetaCyc_GHLS_2670_MONOMER, Bcep18194_A6168, Bcep18194_A4188, Bcep18194_A5779, Bcep18194_A5780, MetaCyc_GHLS_2665_MONOMER, Bcep18194_A4826, MetaCyc_GHLS_1690_MONOMER, Bcep18194_A4801, Bcep18194_A4827, MetaCyc_GHLS_1037_MONOMER, MetaCyc_GHLS_2666_MONOMER

Subsystem: Porphyrin and chlorophyll metabolism